Araip.86VYR targets (part 3 of 3)
Arachis ipaensis, PlantRegMap

Method: promoter scan with the factor's binding motif, no further support

Genes with the motif in their promoter, continued:
Araip.X0HMS, Araip.6N5JP, Araip.Z4HIW, Araip.449LV, Araip.S09YC, Araip.FXL8U, Araip.G19AB, Araip.NWS2E, Araip.PK0UD, Araip.32S2E, Araip.HHF9U, Araip.WP8L7, Araip.FED5B, Araip.S2QEB, Araip.3T2GY, Araip.D7U08, Araip.3UV4G, Araip.HA1UL, Araip.PXU5X, Araip.EMI9Y, Araip.MC3CM, Araip.90EDR, Araip.7G0QM, Araip.XC60F, Araip.SRX3G,
Araip.PJ8VB, Araip.Y5VT5, Araip.2W5R5, Araip.60R67, Araip.J1I87, Araip.ZMG17, Araip.A07UC, Araip.24PCJ, Araip.I5KPB, Araip.RMF9N, Araip.1WW89, Araip.P1T6C, Araip.V0W00, Araip.V1CQ7, Araip.I6HFL, Araip.CU8VC, Araip.KR4TE, Araip.W53I8, Araip.PX98L, Araip.K8PJZ, Araip.2FY3N, Araip.ISI3L, Araip.WT5FG, Araip.X395U, Araip.86F6R,
Araip.4TV4V, Araip.DAZ2J, Araip.435DT, Araip.BR458, Araip.D0QB6, Araip.KD1I2, Araip.8Z50S, Araip.94WG6, Araip.K37HZ, Araip.840I1, Araip.GNI9G, Araip.18JTR, Araip.PA2TQ, Araip.JMY9W, Araip.D4JH9, Araip.M6WUW, Araip.7Q0G8, Araip.A07PP, Araip.GL3YV, Araip.R261D, Araip.J4V2H, Araip.FDL59, Araip.MI0ZV, Araip.3P5TL, Araip.0C187,
Araip.A756P, Araip.NDM7B, Araip.5Q6DZ, Araip.33EMF, Araip.I99VF, Araip.0Y3II, Araip.QS8ER, Araip.V9Y8M, Araip.605SY, Araip.F2FQJ, Araip.WP97D, Araip.LJ5YB, Araip.ATR02, Araip.YVU09, Araip.LE1AX, Araip.8BQ6K, Araip.WQ2BE, Araip.R39EK, Araip.JV1KY, Araip.UW84M, Araip.XG933, Araip.4JZ1Y, Araip.85IIK, Araip.R1FST, Araip.IGH7A,
Araip.H6H82, Araip.II3JM, Araip.4Z4V8, Araip.2994S, Araip.PZM4L, Araip.3867I, Araip.IRM4P, Araip.UAV2U, Araip.YDA2T, Araip.76UMP, Araip.A97AI, Araip.PF10Q, Araip.9AH0B, Araip.X6B1P, Araip.I3MA9, Araip.CW7EF, Araip.986CG, Araip.634WB, Araip.TQ73A, Araip.XVS2K, Araip.C6MTU, Araip.L9Z7W, Araip.P5RKY, Araip.SPY3R, Araip.2LZ6R,
Araip.73BKV, Araip.L2R0J, Araip.42H5M, Araip.I5IQS, Araip.J0VA9, Araip.G0Q9N, Araip.90Q37, Araip.P1C29, Araip.9JK3Y, Araip.U8CGF, Araip.8QR0J, Araip.SR040, Araip.GQB2P, Araip.D1NLX, Araip.5H75Y, Araip.H4LBE, Araip.1H2FT, Araip.S5590, Araip.CXJ40, Araip.T0GY2, Araip.5907H, Araip.JG8H2, Araip.2Y16N, Araip.Q6IHV, Araip.S04V5,
Araip.X2DNI, Araip.F0YLK, Araip.1G1KY, Araip.X83S3, Araip.U4RAJ, Araip.8X6BU, Araip.LL92K, Araip.8LK9Y, Araip.85X1W, Araip.56YWY, Araip.RP235, Araip.15A65, Araip.523XS, Araip.Y51FS, Araip.RTT76, Araip.VA01D, Araip.04UK1, Araip.T49YB, Araip.9UZ34, Araip.AG9R7, Araip.7274A, Araip.1V6J8, Araip.ZI3RF, Araip.DD1VL, Araip.AK4C2,
Araip.WV1W9, Araip.500Y8, Araip.LAZ31, Araip.B0R7Q, Araip.JCX31, Araip.PUY3U, Araip.2G7N3, Araip.533AH, Araip.UGD2T, Araip.W92QP, Araip.88BPH, Araip.7SP2N, Araip.0DJ5J, Araip.X06MA, Araip.W8ZW4, Araip.P2A3Z, Araip.622ZX, Araip.15LU1, Araip.K76YL, Araip.5I8PP, Araip.E7V5R, Araip.U4GJJ, Araip.5N24I, Araip.A5KI4, Araip.R53WD,
Araip.TN563, Araip.44DMF, Araip.B0ZFY, Araip.8PX5J, Araip.RYZ75, Araip.XT8ZN, Araip.I7Z34, Araip.979QS, Araip.SJ5ZW, Araip.92VXE, Araip.JY71G, Araip.2X5BL, Araip.Z8IAR, Araip.Y1R86, Araip.YB33F, Araip.8P6VP, Araip.5A5J5, Araip.N3FDS, Araip.Y2N10, Araip.YA3V2, Araip.235P7, Araip.J9BNA, Araip.RK9WS, Araip.M64TN, Araip.UIG13,
Araip.N3MRQ, Araip.M8HGA, Araip.X1ZFF, Araip.41984, Araip.C6UMI, Araip.JN4EG, Araip.K4K8V, Araip.EN88B, Araip.EV275, Araip.N3W37, Araip.13WQP, Araip.UB3U5, Araip.G2Y5Q, Araip.A1KCE, Araip.U6SMM, Araip.6F20R, Araip.5RN3L, Araip.9R732, Araip.J8BZ6, Araip.PI3IW, Araip.L9GM7, Araip.25X86, Araip.TB3VB, Araip.07AWV, Araip.7MJ2M,
Araip.YRL80, Araip.1RD38, Araip.U92U4, Araip.0X9M4, Araip.4V4SU, Araip.PR810, Araip.46K3F, Araip.N7GAW, Araip.Q3GPM, Araip.NBN2T, Araip.T94IA, Araip.DY4TJ, Araip.LVE4W, Araip.C6I08, Araip.EX0TX, Araip.AC9PH, Araip.LL96K, Araip.9U1VY, Araip.9B59M, Araip.IBC78, Araip.0H2X8, Araip.R6MWA, Araip.0NL51, Araip.FP2K2, Araip.CEE4L,
Araip.TH7G0, Araip.406J3, Araip.SBV0J, Araip.52ZM1, Araip.VV00M, Araip.KKW73, Araip.E3XBC, Araip.7J9L6, Araip.H82BK, Araip.T5Z6Z, Araip.1X5WK, Araip.QXI8C, Araip.XMK96, Araip.ZJE9I, Araip.UQ4SY, Araip.PC8YA, Araip.X25NR, Araip.3E954, Araip.H84E0, Araip.XG2PM, Araip.S4VWA, Araip.L7498, Araip.J01VA, Araip.G4DKZ, Araip.5VP72,
Araip.QM0CK, Araip.8X9EN, Araip.PE37B, Araip.IY2YU, Araip.H63N3, Araip.1CT1Y, Araip.Z3978, Araip.MYY36, Araip.6KE2F, Araip.AJE26, Araip.PG39S, Araip.5KN79, Araip.C6CID, Araip.K4P5V, Araip.6FX4N, Araip.6L3RV, Araip.IZ0KD, Araip.YL8HA, Araip.SXZ2P, Araip.EVL84, Araip.UC4CT, Araip.D2LW3, Araip.M3F67, Araip.22RYA, Araip.P158U,
Araip.V6GJM, Araip.ZZ1XQ, Araip.MX0WZ, Araip.PCU6A, Araip.I6LMJ, Araip.SMK49, Araip.9IB7L, Araip.RBW8D, Araip.AV2ZZ, Araip.61MS0, Araip.WSD0Z, Araip.ZKK01, Araip.B7MLT, Araip.HK5L7, Araip.GEB4W, Araip.Q12S9, Araip.28J1E, Araip.XH3SH, Araip.PDS2Q, Araip.BBZ8A, Araip.ZJE85, Araip.XJP9J, Araip.XM519, Araip.2R8F4, Araip.Y7NIY,
Araip.FGK8H, Araip.IN01B, Araip.EY6KD, Araip.YK4N9, Araip.K797H, Araip.Q0TI9, Araip.LA6TS, Araip.Q98Y2, Araip.S25SS, Araip.RME2N, Araip.P6FJH, Araip.SN134, Araip.BJD5M, Araip.SD4UW, Araip.NLK0L, Araip.IF9KA, Araip.0722Z, Araip.AU4RC, Araip.Z2ASR, Araip.1618Q, Araip.0UY2I, Araip.ZDP8D, Araip.6BH36, Araip.3896U, Araip.LTH59,
Araip.YK85W, Araip.A66EM, Araip.5JX7H, Araip.E6QJ8, Araip.5RZ4G, Araip.TGZ8I, Araip.YL02L, Araip.D2V8T, Araip.K67WD, Araip.R526D, Araip.0FA6J, Araip.EN4P4, Araip.L8Q9I, Araip.6D55B, Araip.B71N6, Araip.TDH9U, Araip.F4LE5, Araip.R6SL8, Araip.0XV9H, Araip.G26F0, Araip.P5955, Araip.PR55J, Araip.L0SID, Araip.IG4I1, Araip.8PQ18,
Araip.KLH8I, Araip.C2F0C, Araip.B19EY, Araip.SEQ59, Araip.Y2K2W, Araip.69KBB, Araip.7K2Y6, Araip.0518X, Araip.82X0V, Araip.NXX3S, Araip.IS14J, Araip.IAA78, Araip.U9RFJ, Araip.0JQ81, Araip.SD8AP, Araip.MKK8M, Araip.LUF64, Araip.TEG6F, Araip.71NEU, Araip.CYW8T, Araip.SYG2D, Araip.4XN1X, Araip.B6GGY, Araip.2B1HY, Araip.Q1SKS,
Araip.2TD0L, Araip.QC5PY, Araip.B16CX, Araip.VK8Q1, Araip.T0HNQ, Araip.BB6R3, Araip.R6GDN, Araip.PT3JP, Araip.67HK3, Araip.E0VX9, Araip.47IVI, Araip.7E7FA, Araip.V90TX, Araip.17ZV3, Araip.WL151, Araip.EXN14, Araip.AG5MM, Araip.C9YWV, Araip.QD0PH, Araip.UJ98C, Araip.S95J4, Araip.M5E56, Araip.IXA3M, Araip.FMT5Z, Araip.UV2PE,
Araip.S1Y13, Araip.Z8WL1, Araip.UIE4G, Araip.2NW5M, Araip.ZU7PK, Araip.7T7AZ, Araip.4L0SS, Araip.BE46A, Araip.07856, Araip.ZS2MV, Araip.X3SFR, Araip.2F9WA, Araip.78KBA, Araip.195MJ, Araip.LB2BB, Araip.YB86G, Araip.21QV3, Araip.5C47R, Araip.L76R8, Araip.X9SW8, Araip.27IT7, Araip.2CB81, Araip.1N36Z, Araip.JB4W9, Araip.R2UGU,
Araip.9BR29, Araip.D0R3X, Araip.M0S48, Araip.P8PG3, Araip.N68W5, Araip.XFW1X, Araip.5P8PM, Araip.SE9XW, Araip.NJ5PC, Araip.D7AEQ, Araip.RTL4T, Araip.M5ZXN, Araip.I0X2E, Araip.T1M6D, Araip.K0N9F, Araip.QN4MB, Araip.UZ11J, Araip.FKF0I, Araip.IC25G, Araip.UPC07, Araip.041RZ, Araip.33RQP, Araip.77DVZ, Araip.RGK4C, Araip.D3S94,
Araip.1JG8Y, Araip.Z6LN7, Araip.JF1TN, Araip.36RIH, Araip.KD23G, Araip.ZNB8V, Araip.7P2V7, Araip.N2I6Z, Araip.JFS3P, Araip.2X722, Araip.70LL0, Araip.9K0V2, Araip.AWH6P, Araip.P7PCB, Araip.66S40, Araip.AFK5P, Araip.VR8J9, Araip.ES13R, Araip.VD9Z2, Araip.X7Y0N, Araip.78YQN, Araip.EAR2R, Araip.FH8GS, Araip.BG88A, Araip.PW5ES,
Araip.4M6WV, Araip.11AMG, Araip.34WEG, Araip.XLI18, Araip.LNY0I, Araip.MU6N1, Araip.X3830, Araip.YVW4A, Araip.99XID, Araip.G5G6P, Araip.FUR3L, Araip.YV6BB, Araip.QB1AT, Araip.K1DJ5, Araip.MBK7R, Araip.H15ZS, Araip.RX5UG, Araip.0BK05, Araip.SAR5G, Araip.PX9LV, Araip.JI7QB, Araip.B31AP, Araip.58KWA, Araip.6SH2N, Araip.BZ64T,
Araip.D0M9M, Araip.9N38Y, Araip.HCG81, Araip.TGG9Q, Araip.CV75M, Araip.L9EA0, Araip.J914T, Araip.YQ59W, Araip.BVG2F, Araip.A1JKF, Araip.S94FA, Araip.GA291, Araip.4WJ5B, Araip.IR5D5, Araip.HXX41, Araip.MG5YN, Araip.KZ32L, Araip.P4YD1, Araip.EJK2L, Araip.IE9TB, Araip.W0145, Araip.U5J78, Araip.JQB3R, Araip.FR39D, Araip.T3MTJ,
Araip.EZD13, Araip.54UE2, Araip.IBY8N, Araip.RGR92, Araip.X1U9E, Araip.7YB8W, Araip.GN1S2, Araip.64A0F, Araip.T587R, Araip.8S0SK, Araip.1C050, Araip.EA18D, Araip.NY0KL, Araip.WVS7I, Araip.6N93P, Araip.K622H, Araip.E7307, Araip.609AA, Araip.007DK, Araip.A21Z7, Araip.XF60E, Araip.489JW, Araip.MJ04Z, Araip.T5SG5, Araip.7612V,
Araip.T2RIK, Araip.F8GAV, Araip.9XJ14, Araip.34QIL, Araip.BT741, Araip.9208M, Araip.QW4F4, Araip.8X2JQ, Araip.P9NQ7, Araip.XW90E, Araip.18B0N, Araip.9VG6I, Araip.62DI8, Araip.24C4N, Araip.GM90H, Araip.2714I, Araip.FL27H, Araip.S0NGD, Araip.69PD3, Araip.Y9SXC, Araip.ZD539, Araip.WV3GX, Araip.64B7C, Araip.KXJ7T, Araip.G72MA,
Araip.WCG28, Araip.29731, Araip.SWJ2V, Araip.U32YB, Araip.EZA2N, Araip.G9Z4L, Araip.BT12Y, Araip.P095Q, Araip.T7KDL, Araip.B6W7Y, Araip.UP4C0, Araip.BSP2U, Araip.MWI6K, Araip.ID9SB, Araip.XT7UB, Araip.G06Y7, Araip.636I7, Araip.SY40D, Araip.YCZ21, Araip.ZLS16, Araip.DI7AJ, Araip.M45ZU, Araip.4ML8D, Araip.PV5UY, Araip.E433Y,
Araip.PS43L, Araip.YJ3K1, Araip.MC00W, Araip.YJY2F, Araip.JJ186, Araip.7B7QT, Araip.NR5B5, Araip.KS1GL, Araip.GC0FX, Araip.KX3YK, Araip.NG3LN, Araip.C7JYL, Araip.S2F61, Araip.C3TJS, Araip.3I6N9, Araip.Y9UWZ, Araip.1L9VG, Araip.0VJ94, Araip.SX5U5, Araip.15A3P, Araip.A4PK5, Araip.UAK9J, Araip.E92TL, Araip.5ZI98, Araip.U3EQS,
Araip.9IZ0T, Araip.YFE02, Araip.49NYC, Araip.C23MG, Araip.FKF67, Araip.2Q3WF, Araip.J5L26, Araip.9Q1WT, Araip.47FQ5, Araip.NW1RI, Araip.J5N6U, Araip.L91K6, Araip.WL1JB, Araip.JPM6V, Araip.PFD9B, Araip.27EE4, Araip.US71K, Araip.T2Q6Y, Araip.R4L22, Araip.2F1LM, Araip.R6RNX, Araip.H3L98, Araip.QMS45, Araip.5PQ0T, Araip.7R9JL,
Araip.CQ99K, Araip.YY16W, Araip.P77MW, Araip.ER1FK, Araip.Q60LL, Araip.1D5HT, Araip.Q8LFT, Araip.CCE9R, Araip.5TN38, Araip.7CQ75, Araip.VUT3K, Araip.I17NZ, Araip.Z9F92, Araip.VP5ZE, Araip.GMD2H, Araip.254CS, Araip.R4D3I, Araip.XE7B2, Araip.M1IAX, Araip.1N93R, Araip.SQ838, Araip.U3S4V, Araip.WGJ8N, Araip.S1RHU, Araip.FLW58,
Araip.Q0R4V, Araip.663SH, Araip.5Q8RW, Araip.YJ33V, Araip.WAG63, Araip.H97K5, Araip.30701, Araip.FE0J7, Araip.MB467, Araip.X2FBT, Araip.FU10G, Araip.IU7TG, Araip.K5YKI, Araip.WQ67S, Araip.PUF78, Araip.GM91W, Araip.L9GIV, Araip.AI5IG, Araip.IQB8N, Araip.F7M4C, Araip.S49NH, Araip.T22BQ, Araip.Z72M9, Araip.EU4L8, Araip.84962,
Araip.Q9Z8Q, Araip.ZX54I, Araip.CP47S, Araip.AMY99, Araip.BK7XJ, Araip.95H7X, Araip.KS3A6, Araip.KEP6V, Araip.R9Y6Y, Araip.PU762, Araip.ST2M3, Araip.UCI1R, Araip.8M2CV, Araip.A5C77, Araip.3L8X2, Araip.I5MUZ, Araip.H5102, Araip.HN2JD, Araip.7B4MK, Araip.US3ES, Araip.VX3RH, Araip.X7F6M, Araip.Z81B5, Araip.A5M38, Araip.WVY5S,
Araip.BV7W3, Araip.ITU9Q, Araip.9T9ZP, Araip.3JH87, Araip.ZKU88, Araip.SK3SZ, Araip.VY3ZX, Araip.41NBB, Araip.77W2H, Araip.AH1WN, Araip.XIS5I, Araip.J7B7U, Araip.BGK69, Araip.2B53H, Araip.B0ISR, Araip.JB7D0, Araip.UI3CA, Araip.VZ3WQ, Araip.9DN84, Araip.14ZCD, Araip.21ZQM, Araip.59E1I, Araip.H0XJB, Araip.GI6B7, Araip.DAL9A,
Araip.AR7FU, Araip.966VL, Araip.HJ6JX, Araip.0F9BG, Araip.WU3YG, Araip.AJ3VN, Araip.JLS9J, Araip.U7IR9, Araip.Z1R94, Araip.5EE81, Araip.N5DPA, Araip.LS3Z2, Araip.19YRX, Araip.I8KEW, Araip.V5A0E, Araip.H81H9, Araip.V2QC7, Araip.MF53S, Araip.UR9Q4, Araip.PW588, Araip.B37W0, Araip.96LCB, Araip.VZW7E, Araip.JT0A4, Araip.U7QSZ,
Araip.36TDQ, Araip.7TC2M, Araip.66YDI, Araip.U59JY, Araip.8K50I, Araip.KXX42, Araip.RQP5I, Araip.F1SAT, Araip.U55ET, Araip.QCA7D, Araip.GT9SI, Araip.PW1YY, Araip.Q6GZP, Araip.CR8VY, Araip.3X35T, Araip.HL9RM, Araip.44Y6Q, Araip.6L5NX, Araip.K092E, Araip.FPC2I, Araip.9BR1Z, Araip.A629F, Araip.XCY9H, Araip.NG4UX, Araip.J78KM,
Araip.REG40, Araip.PK7TM, Araip.2T8Z2, Araip.46YUC, Araip.641U7, Araip.96RR6, Araip.TVJ2C, Araip.LV4HE, Araip.6QI26, Araip.U4XHQ, Araip.U89G6, Araip.S6XA0, Araip.M80JR, Araip.0CI34, Araip.JP75C, Araip.ADA7W, Araip.DSI6F, Araip.BL85Q, Araip.CK1WK, Araip.8Q1EL, Araip.42F8E, Araip.G2WFV, Araip.T3V87, Araip.25GXQ, Araip.P5P0L,
Araip.N335X, Araip.J87TP, Araip.T86LC, Araip.B82FG, Araip.BHT2F, Araip.5L26Y, Araip.8Z8G7, Araip.40S19, Araip.L7MY1, Araip.4I30J, Araip.2EF8E, Araip.373LR, Araip.J8TID, Araip.R7LQW, Araip.F58ZW, Araip.XW60C, Araip.QH8J7, Araip.K8QIE, Araip.NHB47, Araip.M1CIY, Araip.3SJ63, Araip.VVJ9F, Araip.IY510, Araip.60QII, Araip.504QE,
Araip.KEH9S, Araip.71RJ8, Araip.V37R3, Araip.VN7CM, Araip.N74EU, Araip.FHQ6L, Araip.TT5YQ, Araip.U184X, Araip.Q9TXG, Araip.K55I7, Araip.JGI93, Araip.X4QTV, Araip.PJ399, Araip.E1UDU, Araip.WPE4S, Araip.9ML2X, Araip.D6IXM, Araip.BUS9U, Araip.DP0N5, Araip.5U51T, Araip.KX771, Araip.FU5J9, Araip.T0RGI, Araip.SH76S, Araip.SP0SM,
Araip.LD6EM, Araip.AW369, Araip.KM7FS, Araip.SG5JN, Araip.IBW09, Araip.1ZK8J, Araip.TN0VE, Araip.VDJ9Q, Araip.WAS0J, Araip.MEU1N, Araip.RIA4E, Araip.SEW3R, Araip.JH5WH, Araip.C66EI, Araip.DRR14, Araip.NF8C1, Araip.U2B8S, Araip.W2L54, Araip.E1RAS, Araip.87H0B, Araip.T6JQ7, Araip.CV0WG, Araip.I33DN, Araip.BZ4NA, Araip.V4GI4,
Araip.4IM8E, Araip.12MTY, Araip.U78ME, Araip.AP7L0, Araip.6C9IT, Araip.I0ZS0, Araip.W7ZK1, Araip.XU8SC, Araip.V8ZXN, Araip.57QZ1, Araip.PQ6W2, Araip.MSP0A, Araip.V8XV6, Araip.5G1B1, Araip.N4700, Araip.JR03F, Araip.8U45C, Araip.E4T3A, Araip.E13P0, Araip.MI9XC, Araip.G2WXB, Araip.18ICY, Araip.Y3DYC, Araip.FE94Q, Araip.N8DDP,
Araip.68N5F, Araip.0X0YN, Araip.A6YPJ, Araip.WZJ5F, Araip.TP8E7, Araip.UJR3L, Araip.Z6TSS, Araip.QL8WJ, Araip.N5LTC, Araip.GF4KA, Araip.50A6D, Araip.058Q6, Araip.WCN7X, Araip.P87L9, Araip.PLA9S, Araip.U3V4C, Araip.31VEI, Araip.JXK8Q, Araip.LX88W, Araip.5X1E3, Araip.8Y1FC, Araip.T1VBD, Araip.LTW9M, Araip.J4KLF, Araip.9L8B0,
Araip.SF01D, Araip.2LE64, Araip.2FR4G, Araip.200MB, Araip.C95X7, Araip.IV50V, Araip.BQ3YH, Araip.PRI0M, Araip.YF7VP, Araip.PM65M, Araip.M498N, Araip.PD7F7, Araip.DZB29, Araip.N12FG, Araip.R1QGC, Araip.BL74U, Araip.20NUY, Araip.J8HHE, Araip.J4HI2, Araip.9I6MP, Araip.HH5DC, Araip.4786J, Araip.09GEF, Araip.14FA4, Araip.B3H24,
Araip.A0GB7, Araip.6AW31, Araip.CL7TC, Araip.Q84YK, Araip.TLY7C, Araip.QF3KN, Araip.J7AEX, Araip.HXU7B, Araip.06MWF, Araip.VU4K1, Araip.L7I22, Araip.M52X2, Araip.HYU2Z, Araip.D0907, Araip.0T3KZ, Araip.A2MRT, Araip.VXC67, Araip.37A1K, Araip.U0RGK, Araip.ZX027, Araip.WWE5Q, Araip.TM3M4, Araip.3L1PS, Araip.X1BFI, Araip.NFH73,
Araip.2K3YY, Araip.ZU8AU, Araip.2P2F0, Araip.96LNZ, Araip.X44PT, Araip.9H1PM, Araip.QP2R9, Araip.REW9E, Araip.P5PK4, Araip.N32Q2, Araip.SSR3W, Araip.35TJL, Araip.DP132, Araip.EW9X3, Araip.DWN1B, Araip.N9764, Araip.BGV7N, Araip.0K8WA, Araip.N90NP, Araip.RM7C3, Araip.JK8W3, Araip.V6JZU, Araip.62DS7, Araip.KR879, Araip.YLU8H,
Araip.Y8KHC, Araip.QL9AD, Araip.ZLP0T, Araip.576WD, Araip.ID9UW, Araip.SJE6C, Araip.9N024, Araip.9QX3K, Araip.FRW69, Araip.9E2EE, Araip.46U04, Araip.0ZP55, Araip.B3L5C, Araip.U1DSX, Araip.3Q5XK, Araip.73IW9, Araip.QVT9H, Araip.3IR0K, Araip.WNU1M, Araip.65AHE, Araip.I9EXH, Araip.H2SSN, Araip.AJ3LW, Araip.VG9KJ, Araip.8B8PN,
Araip.N0X6J, Araip.JH0YN, Araip.Z9LXM, Araip.Q5VU7, Araip.LYY2P, Araip.1ZW45, Araip.BV2NP, Araip.G5Z1P, Araip.T54HB, Araip.M4AD5, Araip.R86UC, Araip.LZX92, Araip.A15RC, Araip.SZX77, Araip.2F8SA, Araip.143RD, Araip.9A5TA, Araip.XN7XG, Araip.0L29C, Araip.KRL84, Araip.A502G, Araip.PD9M5, Araip.X2AYN, Araip.FU7EH, Araip.FC51J,
Araip.11SIA, Araip.XF81D, Araip.BC51L, Araip.7SQ81, Araip.71FLX, Araip.B12DL, Araip.G4GUE, Araip.HV78V, Araip.ZF6MC, Araip.RIZ14, Araip.4EB42, Araip.69J0Y, Araip.R5GIS, Araip.LQ3KM, Araip.12GUL, Araip.0XT2W, Araip.W6VVQ, Araip.EQ13R, Araip.C79JU, Araip.QB1DK, Araip.12I1X, Araip.FZ6IJ, Araip.7I07G, Araip.I0HKJ, Araip.T1652,
Araip.N7N6Z, Araip.Y9NJG, Araip.6IN8N, Araip.L12RT, Araip.B4DCW, Araip.3AC4F, Araip.CFA9Z, Araip.B861E, Araip.Q54JE, Araip.RJS14, Araip.7C7U5, Araip.Z2GVC, Araip.N517Q, Araip.ST1NY, Araip.S69B9, Araip.3EZ7B, Araip.2B884, Araip.YJR6B, Araip.ST3FG, Araip.0U7T7, Araip.YN53V, Araip.W67MJ, Araip.L5NAQ, Araip.A75QC, Araip.BS40A,
Araip.4RG8N, Araip.EUB5W, Araip.I0QD1, Araip.5V80A, Araip.42ZS4, Araip.ESD8Q, Araip.TQ4HB, Araip.W6NP3, Araip.RNE4C, Araip.DP29Z, Araip.9C66I, Araip.2NK6X, Araip.LHK78, Araip.532HJ, Araip.FL5QA, Araip.8MG4D, Araip.M9Z94, Araip.I1DI3, Araip.DLE10, Araip.95M6U, Araip.X6J2J, Araip.GB1UZ, Araip.P4X64, Araip.E5LTC, Araip.0VD9P,
Araip.DYL35, Araip.G2IHZ, Araip.UQT8V, Araip.S5MPL, Araip.U4S44, Araip.BI5XQ, Araip.5F8XF, Araip.CWN8K, Araip.FB4F0, Araip.ZWR83, Araip.21GKX, Araip.83Z1E, Araip.VW40C, Araip.B8RZP, Araip.RGP99, Araip.Y9YMZ, Araip.AWS88, Araip.V9GNF, Araip.A10I8, Araip.GG8MM, Araip.7N6M4, Araip.GED80, Araip.1V0Y8, Araip.B8ZRE, Araip.FVP2Y,
Araip.6YG0W, Araip.TE6PY, Araip.J3IP9, Araip.RV7I5, Araip.ZB9EL, Araip.GM531, Araip.Q1GLT, Araip.1JR2Q, Araip.KD41Z, Araip.LY1EK, Araip.R05C2, Araip.GL06B, Araip.5S9TL, Araip.W0IGR, Araip.AW4VT, Araip.XM188, Araip.J61RH, Araip.8GS8Y, Araip.NZ8KT, Araip.MDT5U, Araip.S0YZI, Araip.Q36FM, Araip.74IBX, Araip.3TG36, Araip.Z5G59,
Araip.G8G7Y, Araip.HUQ4W, Araip.7D071, Araip.2FB12, Araip.CIP4K, Araip.101RY, Araip.U1VAJ, Araip.AUN5Y, Araip.M6JHF, Araip.AX66J, Araip.Y9HHS, Araip.F8D9D, Araip.7F7Y9, Araip.498D5, Araip.44VYU, Araip.CDM9V, Araip.J0Z53, Araip.83GJD, Araip.LC581, Araip.PE9PU, Araip.WDK63, Araip.LMW0J, Araip.5V59L, Araip.97T3J, Araip.P7XGH,
Araip.L6ZJI, Araip.K89C3, Araip.T8DVZ, Araip.HD2YV, Araip.DFU9Y, Araip.61YBA, Araip.626V8, Araip.V6ZHI, Araip.7H128, Araip.NHJ8U, Araip.AY4U5, Araip.X716V, Araip.M6SSE, Araip.EH83E, Araip.Z05GL, Araip.4LM6C, Araip.AAE0C, Araip.5003Y, Araip.A523G, Araip.I1474, Araip.0279H, Araip.QXG88, Araip.ZE592, Araip.RJL38, Araip.X840B,
Araip.H7PIN, Araip.CK5AT, Araip.L18IM, Araip.819C3, Araip.9NG6I, Araip.B6RJA, Araip.N6S9T, Araip.NA1S2, Araip.BGM89, Araip.5ZQ8X, Araip.ZR2PW, Araip.Z17LH, Araip.57YF4, Araip.DH2VM, Araip.V2E5M, Araip.BC3P8, Araip.V8RDG, Araip.X7ERC, Araip.5MY4R, Araip.M800H, Araip.HG5SB, Araip.I11RB, Araip.54PJU, Araip.TQ7YN, Araip.SNT4K,
Araip.M3B88, Araip.MBN8Q, Araip.TQ1SQ, Araip.NVB8T, Araip.NMM8V, Araip.3M36F, Araip.SS6CJ, Araip.17N8L, Araip.4F1IC, Araip.NCI5S, Araip.TS7A5, Araip.E0XSD, Araip.QZ1ET, Araip.JL8C7, Araip.3FR4J, Araip.Q4B2P, Araip.HU753, Araip.HPW81, Araip.1I33I, Araip.20YK2, Araip.Z9DD3, Araip.59HIL, Araip.IWB42, Araip.12NAS, Araip.F0WWP,
Araip.YL5YV, Araip.PCG2B, Araip.8BM2J, Araip.1L3FD, Araip.PZ4R3, Araip.YB6JS, Araip.6NN2A, Araip.J5U7Q, Araip.D2406, Araip.JMH5N, Araip.0E162, Araip.S7RPZ, Araip.Z8BIE, Araip.5WM90, Araip.7E4DK, Araip.YJI31, Araip.S98FB, Araip.ZI086, Araip.GUV6B, Araip.4FJ07, Araip.NPM90, Araip.IC3YD, Araip.S7SLR, Araip.VWL5T, Araip.Y6V6D,
Araip.2U64E, Araip.I06X7, Araip.61Y1H, Araip.WZ6PS, Araip.G4AQ5, Araip.D3Y6T, Araip.X4NJB, Araip.W1CYM, Araip.39I4K, Araip.S7CAX, Araip.T11TI, Araip.53IEU, Araip.FZ0HF, Araip.1A4MV, Araip.WM59G, Araip.WB71X, Araip.NF7DG, Araip.E9DE0, Araip.E9QCK, Araip.T2BAX, Araip.YD1CM, Araip.Q22J4, Araip.344D4, Araip.LE14M, Araip.78HJ7,
Araip.IK3M2, Araip.Y8SEH, Araip.EKV5P, Araip.AWD5S, Araip.X6JCD, Araip.TQ4R9, Araip.D9UGE, Araip.W1LHP, Araip.HVS8D, Araip.G0VQR, Araip.FZ3G5, Araip.YX92K, Araip.T165J, Araip.A1ZFD, Araip.YJ2ZI, Araip.78G8P, Araip.18621, Araip.EZD0N, Araip.68YDH, Araip.LH8GG, Araip.P152R, Araip.ZVA2I, Araip.YX64B, Araip.JX6GK, Araip.9BY88,
Araip.IQ0PD, Araip.97UET, Araip.421Q7, Araip.A7F4V, Araip.K2Q3T, Araip.DK4JW, Araip.RF5FQ, Araip.WUC6D, Araip.XNP0M, Araip.C9RNZ, Araip.4LV9F, Araip.J12VF, Araip.16C3C, Araip.452FQ, Araip.SYT5W, Araip.HUF1B, Araip.GVK2U, Araip.08SA1, Araip.FT1N4, Araip.V57DI, Araip.DU3BQ, Araip.A9GHG, Araip.V9KXJ, Araip.543CV, Araip.SD3KX,
Araip.4UA5D, Araip.LZ7TV, Araip.IP1JD, Araip.41RUB, Araip.T34A8, Araip.92AJE, Araip.YIG64, Araip.FX5SI, Araip.U7PAP, Araip.VL1E0, Araip.AB17F, Araip.15DK3, Araip.S8ZYE, Araip.47VBZ, Araip.A9R22, Araip.HIE0T, Araip.K50GS, Araip.PPB7K, Araip.G3BKP, Araip.D20NA, Araip.V1XCB, Araip.W32D6, Araip.D9HXV, Araip.B18BW, Araip.9S381,
Araip.KX3VJ, Araip.3N3JD, Araip.X4HGL, Araip.6W03Z, Araip.69YPH, Araip.2GQ2I, Araip.KJV0U, Araip.308KA, Araip.XR2D0, Araip.5646Z, Araip.N8RKW, Araip.58NSN, Araip.4X1DQ, Araip.RE7WG, Araip.3J0VQ, Araip.WP9FA, Araip.2AM5I, Araip.XEA6C, Araip.NR4UL, Araip.Z633S, Araip.YM63S, Araip.6UE4Z, Araip.Q4EUQ, Araip.ZXN9C, Araip.51F0M,
Araip.I5RYI, Araip.R3TVX, Araip.XZ0LX, Araip.WJ6IJ, Araip.Y5NDQ, Araip.M6LNR, Araip.MRS42, Araip.2986K, Araip.TA7RU, Araip.T0L79, Araip.V1ZMF, Araip.AHN5C, Araip.R8M5X, Araip.9WQ54, Araip.UA9UN, Araip.33TAA, Araip.ZMI71, Araip.KN7RF, Araip.3Y1JD, Araip.YQN88, Araip.6V631, Araip.YP690, Araip.2DS4B, Araip.X6L3S, Araip.RXA31,
Araip.BZW38, Araip.BII8M, Araip.PY5L6, Araip.K4KFU, Araip.JU37R, Araip.7N05K, Araip.7E330, Araip.KT1QG, Araip.PK5ZU, Araip.793V0, Araip.3A5TU, Araip.X8AWP, Araip.99485, Araip.GIA5A, Araip.U7F06, Araip.NDE9S, Araip.XEM8X, Araip.001AN, Araip.SD4P3, Araip.NB9WZ, Araip.7W39E, Araip.0J35E, Araip.AAM5W, Araip.V8GIW, Araip.DXU98,
Araip.YF1BG, Araip.CV95L, Araip.VT36N, Araip.2G5DA, Araip.S7K60, Araip.SLK3A, Araip.E5XJJ, Araip.RKF59, Araip.YH80N, Araip.64TUX, Araip.SXN7B, Araip.W441F, Araip.TR5AB, Araip.VXQ1N, Araip.ANF1Q, Araip.SQN3B, Araip.RUD0N, Araip.L985W, Araip.2H0GI, Araip.W7R8X, Araip.D2BGZ, Araip.06QC3, Araip.7AL8W, Araip.NR18F, Araip.UW1RQ,
Araip.XR6XW, Araip.V4CJV, Araip.FNI26, Araip.88CK0, Araip.N2T8W, Araip.IA5QC, Araip.DT8XF, Araip.4X410, Araip.6VD7K, Araip.07S51, Araip.9FP5Z, Araip.GJZ4R, Araip.X4EZT, Araip.W254S, Araip.CQ3T4, Araip.L2R4X, Araip.HM5IL, Araip.SJM4A, Araip.LGG7C, Araip.JB7TM, Araip.V8ILA, Araip.8GW1E, Araip.NNY5Y, Araip.X6695, Araip.BR6CQ,
Araip.U5PKP, Araip.LP41P, Araip.5UN72, Araip.6QS7I, Araip.3V9YR, Araip.J7AVL, Araip.4M266, Araip.E9DWE, Araip.ME1VE, Araip.RWK7T, Araip.77S41, Araip.JT0N7, Araip.87AI7, Araip.1SB73, Araip.XC6R9, Araip.78H4F, Araip.0CJ5Z, Araip.NB2YB, Araip.C2P28, Araip.M3BMZ, Araip.28KH8, Araip.AK5TZ, Araip.E76L9, Araip.SX8UV, Araip.35416,
Araip.JNG3A, Araip.3Q92Y, Araip.HG4V3, Araip.5E6Y7, Araip.GL0PH, Araip.G03XU, Araip.JL7UZ, Araip.Y2T0L, Araip.7KB28, Araip.RSP5S, Araip.67EXS, Araip.IUY31, Araip.JV4PG, Araip.TIZ1J, Araip.J06IE, Araip.W4U3Q, Araip.4I0IC, Araip.YA74Z, Araip.LV54N, Araip.TZ8YL, Araip.217TR, Araip.DJR7U, Araip.95FLI, Araip.2Y7QG, Araip.19LVV,
Araip.FNA3E, Araip.YS6YV, Araip.S12BL, Araip.882QD, Araip.IW8KV, Araip.B6KTX, Araip.YG8BB, Araip.YN0DS, Araip.4028Q, Araip.UB259, Araip.KY5IH, Araip.EI6Q1, Araip.BBR5D, Araip.MRJ9L, Araip.52T6Q, Araip.PS29Z, Araip.J3KIF, Araip.T9BHU, Araip.30GLH, Araip.HH468, Araip.51I7D, Araip.PSY67, Araip.TL6W6, Araip.LYH0H, Araip.47B0J,
Araip.6TS93, Araip.CX6D2, Araip.YT3ZB, Araip.GU3VR, Araip.DNS1S, Araip.5UM8M, Araip.63I5V, Araip.95C8Z, Araip.XQ0GA, Araip.K5IQ5, Araip.C8TRF, Araip.APQ2M, Araip.0G2YJ, Araip.Q0TMR, Araip.HL18M, Araip.M44AZ, Araip.0V7S5, Araip.1QD6Q, Araip.RK1ZX, Araip.X10KQ, Araip.PGY1X, Araip.XF8RP, Araip.38KKK, Araip.B0B98, Araip.E0TUH,
Araip.CP32C, Araip.HW1D0, Araip.J58EQ, Araip.X50KN, Araip.GF5G4, Araip.24AAU, Araip.TST60, Araip.YPA63, Araip.7Z8D2, Araip.21V90, Araip.B3QST, Araip.ZSM85, Araip.E2YUD, Araip.EG7LS, Araip.S2TBM, Araip.MK7PU, Araip.C56BZ, Araip.D4DBV, Araip.34L7D, Araip.Y3X5F, Araip.A2JIE, Araip.5J54K, Araip.UX1HA, Araip.S9APS, Araip.C9J41,
Araip.B8XPZ, Araip.828C3, Araip.I1DFI, Araip.C3VLM, Araip.PWF45, Araip.M0UQ9, Araip.58L9N, Araip.C7IY0, Araip.8E760, Araip.KX9QW, Araip.7C7H3, Araip.XRM4G, Araip.V4WT8, Araip.5UG5Y, Araip.05CEN, Araip.GDK5Z, Araip.49BHY, Araip.1NJ65, Araip.YH278, Araip.T1LT1, Araip.A4I7N, Araip.15CLY, Araip.32D4M, Araip.HMV86, Araip.FH3I8,
Araip.X95WJ, Araip.JT07S, Araip.PU5EV, Araip.N83D8, Araip.M87GM, Araip.8C3IU, Araip.4ZH90, Araip.R2ETM, Araip.GX2KE, Araip.615R2, Araip.QR8DQ, Araip.GAW16, Araip.0Z0IQ, Araip.C1VA1, Araip.GX46W, Araip.BQ49V, Araip.Y0NSI, Araip.VF11V, Araip.Y7J13, Araip.1TU1G, Araip.IHM6Q, Araip.8L7SU, Araip.292MW, Araip.0J328, Araip.4S8L2,
Araip.BG3FS, Araip.R72Z7, Araip.88U3C, Araip.9HJ5A, Araip.V3KD6, Araip.0NG6C, Araip.WEZ1Z, Araip.5GE39, Araip.KPB1S, Araip.7T2XU, Araip.T7GKY, Araip.Q46NQ, Araip.YE7W3, Araip.1M4GL, Araip.8R0Z7, Araip.2412K, Araip.0B1SG, Araip.QPF43, Araip.73UHY, Araip.5PL7R, Araip.74A7G, Araip.J5Q9F, Araip.R6JUN, Araip.R7GHN, Araip.BG59L,
Araip.4AR37, Araip.B1KG7, Araip.Y9AEW, Araip.GCJ0X, Araip.LWR36, Araip.Q1L2K, Araip.9E60R, Araip.EE6SM, Araip.64059, Araip.4R6MD, Araip.UKM5Q, Araip.ZGQ42, Araip.6I679, Araip.CT5HY, Araip.Y5JHT, Araip.R9W64, Araip.X4M23, Araip.56PXP, Araip.WK2XK, Araip.JKQ4I, Araip.I44BB, Araip.9ZC59, Araip.WI73I, Araip.34SQ4, Araip.499ZE,
Araip.X0CYU, Araip.07H9Y, Araip.Y8Q32, Araip.70P3T, Araip.V9F2P, Araip.FM8TA, Araip.CU8L0, Araip.HUM38, Araip.6XB70, Araip.V70V3, Araip.U5XUF, Araip.DCZ07, Araip.H3L59, Araip.QX3XQ, Araip.L83KI, Araip.L3Y9N, Araip.47ZG2, Araip.Z68LQ, Araip.1MD53, Araip.E8KMS, Araip.Q61SF, Araip.EP0SE, Araip.8R3T0, Araip.RM65A, Araip.3R01Q,
Araip.79TDF, Araip.3IZ65, Araip.T8S1F, Araip.FMM6X, Araip.79AR8, Araip.KE2KQ, Araip.SEJ0X, Araip.AAE03, Araip.RT5MT, Araip.I7UCD, Araip.CGB26, Araip.W5HJS, Araip.S2YFU, Araip.D0W2Y, Araip.HY75L, Araip.13AQD, Araip.MJR9D, Araip.PF1C2, Araip.J4FSI, Araip.9U6EM, Araip.8QP1N, Araip.TK6L4, Araip.VWW6N, Araip.UF354, Araip.ATE50,
Araip.B0VP3, Araip.A1LD0, Araip.74VLD, Araip.L5ERK, Araip.MJ5G4, Araip.99AN8, Araip.2Z1C1, Araip.S1T39, Araip.SN69I, Araip.KXH1R, Araip.CQ9R8, Araip.YTZ7H, Araip.1K0LY, Araip.G87CM, Araip.KJV46, Araip.T97EY, Araip.BG5WL, Araip.A4HQS, Araip.B8ZC0, Araip.PX4H5, Araip.HGX4C, Araip.7611F, Araip.7869H, Araip.M9JCH, Araip.P8RUH,
Araip.W4VCQ, Araip.SXR8P, Araip.TYI8J, Araip.K03PB, Araip.QVM0D, Araip.TF6DK, Araip.RWY0R, Araip.2NY0M, Araip.6MG4Z, Araip.16DT6, Araip.ES9W6, Araip.YI8H3, Araip.QT426, Araip.252QI, Araip.MJE46, Araip.ZW3NP, Araip.G0SAF, Araip.93X4C, Araip.0BE40, Araip.0JU1Y, Araip.RB200, Araip.N44GA, Araip.10EBD, Araip.WRS65, Araip.7EN61,
Araip.8GJ7U, Araip.50DA0, Araip.FN0M9, Araip.PWF67, Araip.X0TV2, Araip.KFN6P, Araip.5T2LC, Araip.GS5D1, Araip.DN91M, Araip.Y6IHQ, Araip.4N15D, Araip.A18M4, Araip.P0E59, Araip.S9LH2, Araip.WT55S, Araip.UA8HS, Araip.CH8F6, Araip.4PC2S, Araip.HA8FS, Araip.C4EXT, Araip.6PA6C, Araip.EK5AY, Araip.69J0K, Araip.T1I8I, Araip.739PK,
Araip.Y6W0P, Araip.96VPP, Araip.MC2K9, Araip.JZF5S, Araip.L7450, Araip.AU1XF, Araip.AQ828, Araip.UHJ6H, Araip.K6UL1, Araip.3N6MS, Araip.7U8IE, Araip.K4AYE, Araip.HV4K1, Araip.4C08I, Araip.U6HL7, Araip.5TV82, Araip.68YVT, Araip.A3V01, Araip.73R6C, Araip.N8WMF, Araip.W5V9C, Araip.DH2D0, Araip.HC7Q0, Araip.6J97Z, Araip.2J34S,
Araip.L6ZDS, Araip.8Q162, Araip.PMW19, Araip.Y65HX, Araip.PIX7S, Araip.EVS5T, Araip.T5XL3, Araip.AG4E6, Araip.Q0PGD, Araip.M1JS2, Araip.T3X46, Araip.HL73L, Araip.A84G4, Araip.3WJ34, Araip.XH7KH, Araip.1UV1F, Araip.W8HBY, Araip.77RSI, Araip.93JWP, Araip.VAJ8D, Araip.W5JAG, Araip.DC04Q, Araip.NTF4Q, Araip.F5TH8, Araip.JRH45,
Araip.B9TR5, Araip.F0IMW, Araip.P307S, Araip.W4RAI, Araip.GPA04, Araip.Q0183, Araip.HJM90, Araip.M8J1I, Araip.C351P, Araip.RE9BT, Araip.BF4QJ, Araip.GT6PV, Araip.YU5MB, Araip.I8PWW, Araip.Y1DMJ, Araip.90HQF, Araip.3UD9L, Araip.K394P, Araip.2P83D, Araip.W5IWR, Araip.59S34, Araip.07W64, Araip.A9ZWR, Araip.QM7IV, Araip.D75UC,
Araip.28KDV, Araip.3W093, Araip.G2KFT, Araip.H0H56, Araip.UC4VL, Araip.88RLI, Araip.R9IM6, Araip.I34RY, Araip.H8D7D, Araip.7DI11, Araip.ZI03B, Araip.H6S1B, Araip.AA1CY, Araip.Q81GA, Araip.5J881, Araip.AH9TM, Araip.P1RNS, Araip.18NEX, Araip.JAE3N, Araip.ZB1UD, Araip.ZJW3N, Araip.JQ4TL, Araip.HXN3H, Araip.HX3N0, Araip.HYQ97,
Araip.Y66U1, Araip.Y3M6J, Araip.CYY4B, Araip.5L610, Araip.78Q2V, Araip.EZ6CJ, Araip.Y0Z8V, Araip.00XE0, Araip.J4B7N, Araip.EIZ3H, Araip.G1GMX, Araip.L449T, Araip.Q2MYI, Araip.9DY03, Araip.63Z6H, Araip.K09CT, Araip.E99A6, Araip.VXX40, Araip.VW11I, Araip.YR35J, Araip.28VMW, Araip.SZ9NZ, Araip.PK713, Araip.YPT7B, Araip.CG9D1,
Araip.AY1GU, Araip.VKC0B, Araip.29WB6, Araip.M8LY4, Araip.H5QZ8, Araip.Z72XG, Araip.ER1BZ, Araip.LY7NT, Araip.N0Y4L, Araip.B28JG, Araip.EDA7H, Araip.TYT2K, Araip.6I5RA, Araip.N8DM3, Araip.2B2KN, Araip.L37FR, Araip.HH4UQ, Araip.I7UMT, Araip.Y90LF, Araip.XP5YM, Araip.A7AX2, Araip.ZJV7Y, Araip.76AK6, Araip.ZW7RJ, Araip.9F3EW,
Araip.0H7G4, Araip.GKP33, Araip.7V3TI, Araip.50Z05, Araip.B03KK, Araip.HS7BI, Araip.A05Y7, Araip.H8Y97, Araip.34S35, Araip.2Y49P, Araip.TGL12, Araip.5EG7I, Araip.Z5UEI, Araip.F7999, Araip.T3LUX, Araip.77WC5, Araip.VWN4D, Araip.I0SI9, Araip.ART9V, Araip.2E3EC, Araip.ZBM8Y, Araip.9P522, Araip.IN008, Araip.EX9W9, Araip.2Q3AI,
Araip.47UBC, Araip.BQN5J, Araip.TM6YJ, Araip.A8394, Araip.0DA6J, Araip.ZY92U, Araip.93SDV, Araip.IN3N0, Araip.FQ4RG, Araip.TPU95, Araip.2FZ0F, Araip.LK5X5, Araip.VS9DN, Araip.C8GID, Araip.X9J8R, Araip.XP5VQ, Araip.3F4C0, Araip.I85AL, Araip.H30ST, Araip.JS9SN, Araip.8213F, Araip.RYF1B, Araip.Q34LR, Araip.0217G, Araip.2F3TL,
Araip.QT62B, Araip.L434T, Araip.V7DHK, Araip.FKG2G, Araip.FYJ9U, Araip.43WXS, Araip.SRG8N, Araip.MD6LN, Araip.6XD7V, Araip.QW92Z, Araip.G6YUT, Araip.NFG02, Araip.SB2SE, Araip.1C2L6, Araip.M5P0B, Araip.UQ5NH, Araip.J5SXF, Araip.BP9R5, Araip.04HYP, Araip.C6UA0, Araip.94J2H, Araip.0V879, Araip.L0XMQ, Araip.XP1CY, Araip.H2D7L,
Araip.PT8J3, Araip.QE1HM, Araip.12XQ6, Araip.BU4Y3, Araip.R88Z4, Araip.TG70L, Araip.W6EWA, Araip.912NR, Araip.U8DBU, Araip.JLL5N, Araip.1Q8SE, Araip.GQM3W, Araip.VIE9M, Araip.9A7LU, Araip.LSW6W, Araip.WZH2S, Araip.X03UX, Araip.01H2N, Araip.A4LJQ, Araip.EIX9G, Araip.URC8W, Araip.N3T6S, Araip.JM48H, Araip.S1GVB, Araip.KTN2B,
Araip.RB4E5, Araip.98UU3, Araip.6SW2U, Araip.R1QL1, Araip.BA0TH, Araip.8DK4U, Araip.K611L, Araip.VCN0P, Araip.DL86S, Araip.VIR30, Araip.121AD, Araip.0W16T, Araip.J9HQW, Araip.G1MIP, Araip.13H0V, Araip.JN5MH, Araip.DZ2SG, Araip.3FG9H, Araip.IH5JS, Araip.4N8R3, Araip.WNH0X, Araip.3T995, Araip.FCS28, Araip.DU7GL, Araip.L95UJ,
Araip.IR1I9, Araip.S6815, Araip.50LES, Araip.BT3ZZ, Araip.VH74R, Araip.YA3QS, Araip.IV09Y, Araip.02TFU, Araip.E1S7U, Araip.F3LNM, Araip.X9JQZ, Araip.C2U97, Araip.66LLC, Araip.Z6C3N, Araip.8IP1M, Araip.P3PV3, Araip.6B9LC, Araip.CBX44, Araip.SH80B, Araip.ZBT5M, Araip.2I17C, Araip.RP83T, Araip.BJ9CF, Araip.Z03P0, Araip.TH8PD,
Araip.VZ5YU, Araip.LV23H, Araip.CY9QC, Araip.Z8JVD, Araip.TY9NB, Araip.L5YIB, Araip.3F9DH, Araip.3579R, Araip.P1R9H, Araip.D5RW1, Araip.77S0D, Araip.TRT2Z, Araip.NM39U, Araip.S6MGI, Araip.XZ67B, Araip.MJT6H, Araip.KKX35, Araip.7ML5P, Araip.Q2F4W, Araip.48KNK, Araip.31YH2, Araip.04YYS, Araip.XSZ36, Araip.LH3AA, Araip.YBT3U,
Araip.NI3BX, Araip.PUB53, Araip.21P0S, Araip.9F97P, Araip.718Y6, Araip.N4CW3, Araip.PK96U, Araip.BJ5DA, Araip.8X60M, Araip.SSF7J, Araip.N8BN3, Araip.XS48D, Araip.WUY3S, Araip.N65ZU, Araip.52BJT, Araip.9MS4W, Araip.JA2G4, Araip.W5FL6, Araip.JZK62, Araip.H46EW, Araip.PI6A4, Araip.3BF0N, Araip.R6YEY, Araip.VLB39, Araip.HV9JB,
Araip.Q36GV, Araip.I8RPA, Araip.0F7E3, Araip.E5HYY, Araip.N8NYX, Araip.FXX59, Araip.UW45Z, Araip.5M2HF, Araip.JCX8D, Araip.J9MV4, Araip.TA9E2, Araip.29PSV, Araip.CN7HI, Araip.QZ033, Araip.63HA5, Araip.47D4Z, Araip.E67FB, Araip.I5WRQ, Araip.35N47, Araip.4SF0H, Araip.TI7MP, Araip.C32PD, Araip.1J3GM, Araip.KYS53, Araip.VR4NX,
Araip.FU2F2, Araip.KX6CX, Araip.46XVA, Araip.3NL4M, Araip.ZS4QP, Araip.E13TP, Araip.VL3Q5, Araip.R7T2B, Araip.M9WMF, Araip.EW0MC, Araip.BQ1Z4, Araip.SQ3RJ, Araip.A24ZP, Araip.QP3B7, Araip.SRC0D, Araip.SNT3T, Araip.34P6W, Araip.F0R4C, Araip.S8IHV, Araip.J059C, Araip.AA00I, Araip.2IY12, Araip.W2EJQ, Araip.19RI9, Araip.168FZ,
Araip.PUL3B, Araip.78TCQ, Araip.4R6C8, Araip.SI55I, Araip.BPJ9Y, Araip.5593X, Araip.C1VZN, Araip.0LJ0X, Araip.FRN81, Araip.C9ZKH, Araip.LD73U, Araip.M3EG0, Araip.ADV95, Araip.PRX0Z, Araip.B9W5M, Araip.W6AR2, Araip.CDY30, Araip.P1GI9, Araip.HC3DT, Araip.95Q23, Araip.V97XN, Araip.V0HHM, Araip.N4L9W
